Methylglyoxal degradation in Xenorhabdus bovienii str. kraussei Quebec

Class: Secondary metabolite metabolism. Proteins placed by automatic annotation (unreviewed entries).

Sub-pathway: (R)-lactate from methylglyoxal
Step 1 of 2: lactoylglutathione lyase (EC 4.4.1.5). Genes: gloA (XBKQ1_2150010, A0A077PIC1)
  (R)-S-lactoylglutathione = methylglyoxal + glutathione [RHEA:19069]
Step 2 of 2: hydroxyacylglutathione hydrolase (EC 3.1.2.6). Genes: gloB (XBKQ1_320007, A0A077PA13)
  an S-(2-hydroxyacyl)glutathione + H2O = a 2-hydroxy carboxylate + glutathione + H(+) [RHEA:21864]
